1,4-dihydroxy-2-naphthoate biosynthesis in Deinococcus hopiensis KR-140

Class: Quinol/quinone metabolism. Proteins placed by automatic annotation (unreviewed entries).

Other members. Genes: SAMN00790413_00732 (A0A1W1VBB2)
